Organism: Hirundo rustica rustica. Proteins placed by automatic annotation (unreviewed entries).

Sub-pathway: L-alanine and anthranilate from L-kynurenine
Step 1 of 1: kynureninase (EC 3.7.1.3). Genes: KYNU (DUI87_04733, A0A3M0LIF3)
  3-hydroxy-L-kynurenine + H2O = 3-hydroxyanthranilate + L-alanine + H(+) [RHEA:25143]
  L-kynurenine + H2O = anthranilate + L-alanine + H(+) [RHEA:16813]

Sub-pathway: kynurenate from L-kynurenine
Step 1 of 2: kynurenine--oxoglutarate transaminase (EC 2.6.1.7); cysteine-S-conjugate beta-lyase (EC 4.4.1.13); kynurenine--glyoxylate transaminase (EC 2.6.1.63). Genes: DUI87_14755 (A0A3M0K5P4)
  L-kynurenine + 2-oxoglutarate = kynurenate + L-glutamate + H2O [RHEA:65560]
  an S-substituted L-cysteine + H2O = a thiol + pyruvate + NH4(+) [RHEA:18121]
  L-kynurenine + glyoxylate = kynurenate + glycine + H2O [RHEA:65896]
  3-hydroxy-L-kynurenine + glyoxylate = xanthurenate + glycine + H2O [RHEA:65900]

Pathway: L-kynurenine degradation (amino-acid degradation) in Hirundo rustica rustica.
